Isopentenyl diphosphate biosynthesis via DXP pathway in Acinetobacter qingfengensis

Class: Isoprenoid biosynthesis. Proteins placed by automatic annotation (unreviewed entries).

Sub-pathway: isopentenyl diphosphate from 1-deoxy-D-xylulose 5-phosphate
Step 1 of 6: 1-deoxy-D-xylulose-5-phosphate reductoisomerase (EC 1.1.1.267). Genes: dxr (BJI46_08975, A0A1E7RE93)
  2-C-methyl-D-erythritol 4-phosphate + NADP(+) = 1-deoxy-D-xylulose 5-phosphate + NADPH + H(+) [RHEA:13717]
Step 2 of 6: 2-C-methyl-D-erythritol 4-phosphate cytidylyltransferase (EC 2.7.7.60). Genes: ispD (BJI46_05380, A0A1E7QYU4)
  2-C-methyl-D-erythritol 4-phosphate + CTP + H(+) = 4-CDP-2-C-methyl-D-erythritol + diphosphate [RHEA:13429]
Step 3 of 6: 4-(cytidine 5'-diphospho)-2-C-methyl-D-erythritol kinase (EC 2.7.1.148). Genes: ispE (BJI46_00700, A0A1E7RFE5)
  4-CDP-2-C-methyl-D-erythritol + ATP = 4-CDP-2-C-methyl-D-erythritol 2-phosphate + ADP + H(+) [RHEA:18437]
Step 4 of 6: 2-C-methyl-D-erythritol 2,4-cyclodiphosphate synthase (EC 4.6.1.12). Genes: ispF (BJI46_02990, A0A1E7R9G4)
  4-CDP-2-C-methyl-D-erythritol 2-phosphate = 2-C-methyl-D-erythritol 2,4-cyclic diphosphate + CMP [RHEA:23864]
Step 5 of 6: (E)-4-hydroxy-3-methylbut-2-enyl-diphosphate synthase (flavodoxin) (EC 1.17.7.3). Genes: ispG (BJI46_05040, A0A1E7R1A8)
  (2E)-4-hydroxy-3-methylbut-2-enyl diphosphate + oxidized [flavodoxin] + H2O + 2 H(+) = 2-C-methyl-D-erythritol 2,4-cyclic diphosphate + reduced [flavodoxin] [RHEA:43604]
Step 6 of 6: 4-hydroxy-3-methylbut-2-enyl diphosphate reductase (EC 1.17.7.4). Genes: ispH (BJI46_06575, A0A1E7QXJ5)
  dimethylallyl diphosphate + 2 oxidized [2Fe-2S]-[ferredoxin] + H2O = (2E)-4-hydroxy-3-methylbut-2-enyl diphosphate + 2 reduced [2Fe-2S]-[ferredoxin] + 2 H(+) [RHEA:24825]
  isopentenyl diphosphate + 2 oxidized [2Fe-2S]-[ferredoxin] + H2O = (2E)-4-hydroxy-3-methylbut-2-enyl diphosphate + 2 reduced [2Fe-2S]-[ferredoxin] + 2 H(+) [RHEA:24488]
